Riboflavin biosynthesis in Streptomyces yokosukanensis

Class: Cofactor biosynthesis. Proteins placed by automatic annotation (unreviewed entries).

Sub-pathway: 2-hydroxy-3-oxobutyl phosphate from D-ribulose 5-phosphate
Step 1 of 1: 3,4-dihydroxy-2-butanone-4-phosphate synthase (EC 4.1.99.12); GTP cyclohydrolase II (EC 3.5.4.25). Genes: ribBA (AQI95_28030, A0A124HEV9)
  D-ribulose 5-phosphate = (2S)-2-hydroxy-3-oxobutyl phosphate + formate + H(+) [RHEA:18457]
  GTP + 4 H2O = 2,5-diamino-6-hydroxy-4-(5-phosphoribosylamino)-pyrimidine + formate + 2 phosphate + 3 H(+) [RHEA:23704]

Sub-pathway: 5-amino-6-(D-ribitylamino)uracil from GTP
Step 1 of 4: GTP cyclohydrolase II (EC 3.5.4.25). Genes: ribA (AQI95_22695, A0A101P1R4), ribA (AQI95_00095, A0A124HHH7)
  GTP + 4 H2O = 2,5-diamino-6-hydroxy-4-(5-phosphoribosylamino)-pyrimidine + formate + 2 phosphate + 3 H(+) [RHEA:23704]
Step 2 of 4: diaminohydroxyphosphoribosylaminopyrimidine deaminase (EC 3.5.4.26); 5-amino-6-(5-phosphoribosylamino)uracil reductase (EC 1.1.1.193). Genes: AQI95_00085 (A0A101PEN7)
  2,5-diamino-6-hydroxy-4-(5-phosphoribosylamino)-pyrimidine + H2O + H(+) = 5-amino-6-(5-phospho-D-ribosylamino)uracil + NH4(+) [RHEA:21868]
  5-amino-6-(5-phospho-D-ribitylamino)uracil + NADP(+) = 5-amino-6-(5-phospho-D-ribosylamino)uracil + NADPH + H(+) [RHEA:17845]

Sub-pathway: riboflavin from 2-hydroxy-3-oxobutyl phosphate and 5-amino-6-(D-ribitylamino)uracil
Step 1 of 2: 6,7-dimethyl-8-ribityllumazine synthase (EC 2.5.1.78). Genes: ribH (AQI95_28025, A0A124HEW0)
  (2S)-2-hydroxy-3-oxobutyl phosphate + 5-amino-6-(D-ribitylamino)uracil = 6,7-dimethyl-8-(1-D-ribityl)lumazine + phosphate + 2 H2O + H(+) [RHEA:26152]
